Pseudomonas luteola JZ91

Carbohydrate-active enzymes of this genome, by CAZy family (locus or protein name [GenBank protein]).
Taxonomy ID: 47886
Lineage: cellular organisms; Bacteria; Pseudomonadati; Pseudomonadota; Gammaproteobacteria; Pseudomonadales; Pseudomonadaceae; Pseudomonas
Glycoside Hydrolases (GH) in 53 proteins; GlycosylTransferases (GT) in 36 proteins; Polysaccharide Lyases (PL) in 5 proteins; Carbohydrate Esterases (CE) in 4 proteins; Carbohydrate-Binding Modules (CBM) in 8 proteins

GH1
  JQR84_10420 [XWO39142.1]
GH3
  JQR84_06855 (NagZ) [XWO41988.1]
  JQR84_09645 (BglX) [XWO42508.1]
  JQR84_09075 [XWO42403.1]
  JQR84_21985 [XWO42858.1]
  JQR84_17925 [XWO40496.1]
  JQR84_22385 [XWO42933.1]
GH5
  JQR84_16930 [XWO40316.1]
  JQR84_16935 [XWO40317.1]
  JQR84_04470 [XWO41555.1]
  JQR84_09435 (fragment) [XWO42630.1]
  JQR84_22145 [XWO42889.1]
  JQR84_10365 [XWO39131.1]
  JQR84_22230 [XWO42905.1]
  JQR84_05935 [XWO41825.1]
  JQR84_16925 [XWO40315.1]
GH5+GH5
  JQR84_20100 [XWO43469.1]
GH8
  JQR84_12940 [XWO39589.1]
  JQR84_08435 (BcsZ) [XWO42284.1]
GH13
  JQR84_10150 (TreY) [XWO39091.1]
  JQR84_10195 (TreS) [XWO39100.1]
  JQR84_10200 [XWO39101.1]
  JQR84_01400 (TreS) [XWO41003.1]
GH15
  JQR84_22315 [XWO42922.1]
  JQR84_04050 [XWO41480.1]
  JQR84_23320 [XWO43094.1]
GH19
  JQR84_19045 [XWO40693.1]
GH23
  JQR84_20690 [XWO43340.1]
  JQR84_06795 [XWO41976.1]
  JQR84_07165 [XWO42049.1]
  JQR84_06215 (MltF) [XWO42592.1]
  JQR84_20685 [XWO43339.1]
GH23+CBM50+CBM50+CBM50
  JQR84_11870 [XWO39397.1]
GH28
  JQR84_11770 [XWO39377.1]
  JQR84_22635 [XWO42979.1]
GH37
  JQR84_13455 (TreA) [XWO39679.1]
GH43+CBM13
  JQR84_22610 [XWO42975.1]
GH65
  JQR84_12875 [XWO39576.1]
GH73
  JQR84_07765 (FlgJ) [XWO42161.1]
GH77
  JQR84_10145 (MalQ) [XWO39090.1]
GH102
  JQR84_01410 [XWO42531.1]
GH103
  JQR84_03835 (MltB) [XWO42559.1]
  JQR84_03865 [XWO41447.1]
GH128
  JQR84_19475 [XWO43126.1]
GH176
  JQR84_05875 [XWO41815.1]
GH186
  JQR84_03395 [XWO42552.1]
  JQR84_16145 [XWO40172.1]
GHnc
  JQR84_21715 [XWO42810.1]
  JQR84_23610 [XWO43662.1]
GT1
  JQR84_12680 [XWO39542.1]
  JQR84_21595 [XWO42787.1]
GT2
  JQR84_08445 (BcsA) [XWO42286.1]
  JQR84_07900 [XWO42186.1]
  JQR84_12955 (BcsA) [XWO39592.1]
  JQR84_03400 (MdoH) [XWO41363.1]
  JQR84_18405 [XWO40581.1]
  JQR84_07895 [XWO42185.1]
  JQR84_20455 [XWO43300.1]
  JQR84_03665 [XWO41411.1]
  JQR84_07685 [XWO42610.1]
GT4
  JQR84_10430 [XWO39143.1]
  JQR84_03650 [XWO41408.1]
  JQR84_05870 [XWO41814.1]
  JQR84_00720 [XWO40875.1]
  JQR84_13860 [XWO39753.1]
  JQR84_03620 [XWO41403.1]
GT5
  JQR84_10135 (GlgA) [XWO42643.1]
GT9
  JQR84_03610 (WaaF) [XWO41401.1]
  JQR84_03615 (WaaC) [XWO41402.1]
GT19
  JQR84_05300 (LpxB) [XWO42579.1]
GT20
  JQR84_17260 (OtsA) [XWO40380.1]
GT26
  JQR84_18410 [XWO40582.1]
GT28
  JQR84_14200 (MurG) [XWO39820.1]
GT30
  JQR84_03725 (WaaA) [XWO41423.1]
GT35
  JQR84_15355 [XWO40027.1]
GT51
  JQR84_22960 (PbpC) [XWO43032.1]
  JQR84_02545 (MrcB) [XWO41209.1]
  JQR84_14700 (MtgA) [XWO39910.1]
  JQR84_03495 [XWO41382.1]
GT104
  JQR84_08460 (EarP) [XWO42289.1]
GT119
  JQR84_14205 (FtsW) [XWO39821.1]
  JQR84_03830 (RodA) [XWO42558.1]
GT121
  JQR84_03670 [XWO41412.1]
GTnc
  JQR84_07655 [XWO42141.1]
  JQR84_00725 [XWO40876.1]
PL1
  JQR84_17080 [XWO40346.1]
  JQR84_17085 [XWO40347.1]
  JQR84_17075 [XWO40345.1]
PL7
  JQR84_10185 [XWO39098.1]
PL22
  JQR84_19755 [XWO43175.1]
CE4
  JQR84_21420 (PuuE) [XWO42759.1]
CE8
  JQR84_22625 [XWO43503.1]
CE11
  JQR84_14170 [XWO39814.1]
CE12
  JQR84_22630 [XWO42978.1]
CBM48+GH13
  JQR84_10140 (TreZ) [XWO39089.1]
  JQR84_15350 (GlgX) [XWO40026.1]
  JQR84_10190 (GlgB) [XWO39099.1]
  JQR84_10165 (GlgX) [XWO39094.1]
CBM50
  JQR84_05390 [XWO42581.1]
  JQR84_00115 [XWO40764.1]